# SYTL4
Organism: Homo sapiens

Predicted complexes listed under this subunit:
1. RAB27B, SYTL1, SYTL5, SYTL4, SYTL2 [hu.MAP2]